# Protein biosynthesis > organelle machinery > mitochondrial ribosome biogenesis > large ribosomal subunit proteome > component mL105

Organism: Solanum lycopersicum
Source: MapMan bin assignment (MapMan store resource 539)

Genes assigned to this bin (1):
- Solyc04g008800

Identifier: 17.6.1.2.41
Parent bin: Protein biosynthesis > organelle machinery > mitochondrial ribosome biogenesis > large ribosomal subunit proteome
